Pathway: RNA polymerase - Streptococcus rubneri
KEGG pathway srun03020
Organism: Streptococcus rubneri (Prokaryotes > Bacteria > Bacilli > Streptococcus)
Genes are placed on KEGG's reference pathway by orthology. The organism may not use every step.
Only part of this genome's gene assignments is listed here.
Class: Genetic Information Processing > Transcription

Genes
  LPB404_01695: DNA-directed RNA polymerase subunit alpha [K03040; EC 2.7.7.6]
  rpoB (LPB404_01885): DNA-directed RNA polymerase subunit beta [K03043; EC 2.7.7.6]
  rpoC (LPB404_01890): DNA-directed RNA polymerase subunit beta' [K03046; EC 2.7.7.6]
  rpoE (LPB404_02505): DNA-directed RNA polymerase subunit delta [K03048]
  rpoZ (LPB404_03150): DNA-directed RNA polymerase subunit omega [K03060; EC 2.7.7.6]
